Tricarboxylic acid cycle in Kineococcus rhizosphaerae

Class: Carbohydrate metabolism. Proteins placed by automatic annotation (unreviewed entries).

Sub-pathway: (S)-malate from fumarate
Step 1 of 1: fumarate hydratase (EC 4.2.1.2). Genes: fumC (CLV37_12013, A0A2T0QWV5), fumC (CLV37_105125, A0A2T0R4E2)
  (S)-malate = fumarate + H2O [RHEA:12460]

Sub-pathway: oxaloacetate from (S)-malate (quinone route)
Step 1 of 1: malate dehydrogenase (quinone) (EC 1.1.5.4). Genes: mqo (CLV37_109191, A0A2T0R121)
  (S)-malate + a quinone = a quinol + oxaloacetate [RHEA:46012]

Sub-pathway: isocitrate from oxaloacetate
Step 1 of 2: citrate synthase (unknown stereospecificity) (EC 2.3.3.16); citrate (Si)-synthase (EC 2.3.3.1). Genes: CLV37_11157 (A0A2T0QZL0), CLV37_10590 (A0A2T0R496), CLV37_104218 (A0A2T0R5K9)
  oxaloacetate + acetyl-CoA + H2O = citrate + CoA + H(+) [RHEA:16845]
Step 2 of 2: aconitate hydratase (EC 4.2.1.3). Genes: CLV37_101628 (A0A2T0RB51)
  citrate = D-threo-isocitrate [RHEA:10336]

Sub-pathway: succinyl-CoA from 2-oxoglutarate (dehydrogenase route)
Step 1 of 1: dihydrolipoyllysine-residue succinyltransferase (EC 2.3.1.61); oxoglutarate dehydrogenase (succinyl-transferring) (EC 1.2.4.2). Genes: CLV37_11210 (A0A2T0QYZ1)
  N(6)-[(R)-dihydrolipoyl]-L-lysyl-[protein] + succinyl-CoA = N(6)-[(R)-S(8)-succinyldihydrolipoyl]-L-lysyl-[protein] + CoA [RHEA:15213]
  N(6)-[(R)-lipoyl]-L-lysyl-[protein] + 2-oxoglutarate + H(+) = N(6)-[(R)-S(8)-succinyldihydrolipoyl]-L-lysyl-[protein] + CO2 [RHEA:12188]

Sub-pathway: succinate from succinyl-CoA (ligase route)
Step 1 of 1: succinate--CoA ligase (ADP-forming) (EC 6.2.1.5); succinate--CoA ligase (GDP-forming) (EC 6.2.1.4). Genes: sucD (CLV37_10845, A0A2T0R1D2), sucC (CLV37_10844, A0A2T0R1D3)
  succinate + ATP + CoA = succinyl-CoA + ADP + phosphate [RHEA:17661]
  GTP + succinate + CoA = succinyl-CoA + GDP + phosphate [RHEA:22120]
